Histidine metabolism - Allomeiothermus silvanus
KEGG pathway msv00340
Organism: Allomeiothermus silvanus (Prokaryotes > Bacteria > Deinococcota > Allomeiothermus)
The steps and any description are KEGG's general ones. This genome's genes are matched to them by orthology.
Class: Metabolism > Amino acid metabolism

Histidine biosynthesis, PRPP => histidine (module M00026, complete in this genome)
(1) 5-Phospho-alpha-D-ribose 1-diphosphate <=> 1-(5-Phospho-D-ribosyl)-ATP. 1-(5-Phospho-D-ribosyl)-ATP + Diphosphate <=> ATP + 5-Phospho-alpha-D-ribose 1-diphosphate (R01071, EC 2.4.2.17). Catalysed by ATP phosphoribosyltransferase: Mesil_0071; ATP phosphoribosyltransferase regulatory subunit: Mesil_0747.
(2) 1-(5-Phospho-D-ribosyl)-ATP => Phosphoribosyl-AMP. 1-(5-Phospho-D-ribosyl)-ATP + H2O <=> Phosphoribosyl-AMP + Diphosphate (R04035, EC 3.6.1.31). Catalysed by phosphoribosyl-AMP cyclohydrolase / phosphoribosyl-ATP pyrophosphohydrolase: Mesil_2163.
(3) Phosphoribosyl-AMP => 5-(5-Phospho-D-ribosylaminoformimino)-1-(5-phosphoribosyl)-imidazole-4-carboxamide. Phosphoribosyl-AMP + H2O <=> 5-(5-Phospho-D-ribosylaminoformimino)-1-(5-phosphoribosyl)-imidazole-4-carboxamide (R04037, EC 3.5.4.19). Catalysed by phosphoribosyl-AMP cyclohydrolase / phosphoribosyl-ATP pyrophosphohydrolase: Mesil_2163.
(4) 5-(5-Phospho-D-ribosylaminoformimino)-1-(5-phosphoribosyl)-imidazole-4-carboxamide <=> N-(5'-Phospho-D-1'-ribulosylformimino)-5-amino-1-(5''-phospho-D-ribosyl)-4-imidazolecarboxamide (R04640, EC 5.3.1.16). Catalysed by phosphoribosylformimino-5-aminoimidazole carboxamide ribotide isomerase: Mesil_2556.
(5) N-(5'-Phospho-D-1'-ribulosylformimino)-5-amino-1-(5''-phospho-D-ribosyl)-4-imidazolecarboxamide => D-erythro-1-(Imidazol-4-yl)glycerol 3-phosphate. N-(5'-Phospho-D-1'-ribulosylformimino)-5-amino-1-(5''-phospho-D-ribosyl)-4-imidazolecarboxamide + L-Glutamine <=> D-erythro-1-(Imidazol-4-yl)glycerol 3-phosphate + 1-(5'-Phosphoribosyl)-5-amino-4-imidazolecarboxamide + L-Glutamate (R04558, EC 4.3.2.10). Catalysed by imidazole glycerol-phosphate synthase subunit HisF: Mesil_2162; imidazole glycerol-phosphate synthase subunit HisH: Mesil_2616.
(6) D-erythro-1-(Imidazol-4-yl)glycerol 3-phosphate => 3-(Imidazol-4-yl)-2-oxopropyl phosphate. D-erythro-1-(Imidazol-4-yl)glycerol 3-phosphate <=> 3-(Imidazol-4-yl)-2-oxopropyl phosphate + H2O (R03457, EC 4.2.1.19). Catalysed by imidazoleglycerol-phosphate dehydratase: Mesil_2618.
(7) 3-(Imidazol-4-yl)-2-oxopropyl phosphate <=> L-Histidinol phosphate. L-Histidinol phosphate + 2-Oxoglutarate <=> 3-(Imidazol-4-yl)-2-oxopropyl phosphate + L-Glutamate (R03243, EC 2.6.1.9). Catalysed by histidinol-phosphate aminotransferase: Mesil_2619, Mesil_3402.
(8) L-Histidinol phosphate => L-Histidinol. L-Histidinol phosphate + H2O <=> L-Histidinol + Orthophosphate (R03013, EC 3.1.3.15). Catalysed by histidinol-phosphatase (PHP family): Mesil_1130.
(9) L-Histidinol => L-Histidinal. L-Histidinol + NAD+ <=> L-Histidinal + NADH + H+ (R03012, EC 1.1.1.23). Catalysed by histidinol dehydrogenase: Mesil_2365.
(10) L-Histidinal => L-Histidine. L-Histidinal + H2O + NAD+ <=> L-Histidine + NADH + H+ (R01163, EC 1.1.1.23). Catalysed by histidinol dehydrogenase: Mesil_2365.

Histidine degradation, histidine => N-formiminoglutamate => glutamate (module M00045, partly present)
(1) L-Histidine => Urocanate. L-Histidine <=> Urocanate + Ammonia (R01168, EC 4.3.1.3). Catalysed by histidine ammonia-lyase: Mesil_1637.
(2) Urocanate => 4-Imidazolone-5-propanoate. 4-Imidazolone-5-propanoate <=> Urocanate + H2O (R02914, EC 4.2.1.49). Catalysed by urocanate hydratase: Mesil_1635.
(3) 4-Imidazolone-5-propanoate => N-Formimino-L-glutamate. 4-Imidazolone-5-propanoate + H2O <=> N-Formimino-L-glutamate (R02288, EC 3.5.2.7). Catalysed by imidazolonepropionase: Mesil_1634.
(4) N-Formimino-L-glutamate => N-Formyl-L-glutamate. Reaction R02286. No gene is listed for this step.
(5) N-Formyl-L-glutamate => L-Glutamate. Reaction R00525. No gene is listed for this step.

Compounds on the reference map, across all species
L-Glutamate; 2-Oxoglutarate; L-Aspartate; 5-Phospho-alpha-D-ribose 1-diphosphate; L-Histidine; Carnosine; Histamine; N-Formimino-L-glutamate; Urocanate; L-Histidinol; N-Formyl-L-aspartate; N-Formyl-L-glutamate; L-Histidinol phosphate; N(pi)-Methyl-L-histidine; beta-Alanyl-N(pi)-methyl-L-histidine; 3-(Imidazol-4-yl)-2-oxopropyl phosphate; L-Histidinal; 1-(5-Phospho-D-ribosyl)-ATP; Phosphoribosyl-AMP; Imidazole-4-acetate; Imidazol-5-yl-pyruvate; N-Formimino-L-aspartate; 4-Imidazolone-5-propanoate; 1-(5-Phosphoribosyl)imidazole-4-acetate; D-erythro-1-(Imidazol-4-yl)glycerol 3-phosphate; 1-(5'-Phosphoribosyl)-5-amino-4-imidazolecarboxamide; 5-(5-Phospho-D-ribosylaminoformimino)-1-(5-phosphoribosyl)-imidazole-4-carboxamide; N-(5'-Phospho-D-1'-ribulosylformimino)-5-amino-1-(5''-phospho-D-ribosyl)-4-imidazolecarboxamide; N-Methylhistamine; Imidazole-4-acetaldehyde; (1-Ribosylimidazole)-4-acetate; 4-Imidazolone-5-acetate; 4-(beta-Acetylaminoethyl)imidazole; Hydantoin-5-propionate; Imidazole lactate; Ergothioneine; Thiourocanic acid; 4-Oxoglutaramate; Hercynine; Methylimidazole acetaldehyde; Methylimidazoleacetic acid; N-Carbamyl-L-glutamate; Isoglutamine; Formylisoglutamine; Dihydrourocanate; S-(Hercyn-2-yl)-L-cysteine S-oxide; gamma-L-Glutamyl-S-(hercyn-2-yl)-L-cysteine S-oxide

Modules complete in this genome
  Histidine biosynthesis, PRPP => histidine (M00026)

Related pathways
  Pentose phosphate pathway; Purine metabolism; Alanine, aspartate and glutamate metabolism
